One subsystem of Path2Models BMID000000142229, a genome-scale metabolic model of Marinobacter sp. BSs20148: 17 reactions and 15 genes.
The model assigns no subsystems; reactions are grouped by the KEGG pathway of their KEGG reaction, so a group may be only a fragment of its pathway. Arrows are two-way because the pipeline did not curate directions.

reaction | equation | compartment | EC | gene rule | PMID
D-glycero-beta-D-manno-heptose-7-phosphate aldose-ketose-isomerase | sedoheptulose 7-phosphate(2-) <-> D-glycero-beta-D-manno-heptose 7-phosphate | intracellular | 5.3.1.28 | MRBBS_0758 | -
D-glycero-beta-D-manno-heptose 1,7-bisphosphate 7-phosphohydrolase | D-glycero-beta-D-manno-heptose 1,7-bisphosphate + H2O <-> D-glycero-beta-D-manno-heptose 1-phosphate + phosphate | intracellular | 3.1.3.82 | MRBBS_0031 | -
R05146 | (KDO)2-(lauroyl)-lipid IVA + holo-[acyl-carrier protein] <-> a dodecanoyl-[acp] + (KDO)2-lipid IVA | intracellular | 2.3.1.- | MRBBS_0661 or MRBBS_0667 | -
CMP-3-deoxy-D-manno-oct-2-ulosonate:(KDO)-lipid IVA 3-deoxy-D-manno-oct-2-ulosonate transferase | H(+) + CMP + (KDO)2-lipid IVA <-> (KDO)-lipid IVA + CMP-3-deoxy-D-manno-octulosonate | intracellular | 2.4.99.13 | MRBBS_0669 | -
CTP:3-deoxy-D-manno-octulosonate cytidylyltransferase | H(+) + diphosphate(3-) + CMP-3-deoxy-D-manno-octulosonate <-> CTP(3-) + 3-deoxy-D-manno-octulosonate | intracellular | 2.7.7.38 | MRBBS_2348 | -
3-Deoxy-D-manno-octulosonate-8-phosphate 8-phosphohydrolase | phosphate + 3-deoxy-D-manno-octulosonate <-> 8-phosphonato-3-deoxy-D-manno-oct-2-ulosonate(3-) + H2O | intracellular | 3.1.3.45 | MRBBS_2693 | -
phosphoenolpyruvate:D-arabinose-5-phosphate C-(1-carboxyvinyl)transferase (phosphate-hydrolysing, 2-carboxy-2-oxoethyl-forming) | D-arabinose 5-phosphate + H2O + phosphoenolpyruvate <-> 8-phosphonato-3-deoxy-D-manno-oct-2-ulosonate(3-) + phosphate | intracellular | 2.5.1.55, 4.1.2.16 | MRBBS_1430 | -
CMP-3-deoxy-D-manno-oct-2-ulosonate:lipid IVA 3-deoxy-D-manno-oct-2-ulosonate transferase | H(+) + (KDO)-lipid IVA + CMP <-> lipid IVA(4-) + CMP-3-deoxy-D-manno-octulosonate | intracellular | 2.4.99.12 | MRBBS_0669 | -
ATP:2,3,2',3'-tetrakis(3-hydroxytetradecanoyl)-D-glucosaminyl-beta-D-1,6-glucosaminyl-alpha-phosphate 4-O'-phosphotransferase | H(+) + lipid IVA(4-) + ADP <-> lipid A disaccharide + ATP | intracellular | 2.7.1.130 | MRBBS_2350 | -
UDP-2,3-bis(3-hydroxytetradecanoyl)glucosamine:2,3-bis-(3-hydroxytetradecanoyl)-alpha-D-glucosaminyl-1-phosphate 2,3-bis(3-hydroxytetradecanoyl)-glucosaminyltransferase | H(+) + lipid A disaccharide + UDP <-> UDP-2,3-bis(3-hydroxytetradecanoyl)-D-glucosamine(2-) + lipid X(2-) | intracellular | 2.4.1.182 | MRBBS_1167 | -
UDP-2,3-bis[(3R)-3-hydroxymyristoyl]-alpha-D-glucosamine 2,3-bis[(3R)-3-hydroxymyristoyl]-beta-D-glucosaminyl 1-phosphate phosphohydrolase | 2 H(+) + lipid X(2-) + UMP(2-) <-> UDP-2,3-bis(3-hydroxytetradecanoyl)-D-glucosamine(2-) + H2O | intracellular | 3.6.1.54 | MRBBS_2447 | -
(3R)-3-hydroxymyristoyl-[acyl-carrier protein]:UDP-3-O-[(3R)-3-hydroxymyristoyl]-alpha-D-glucosamine N-acetyltransferase | UDP-2,3-bis(3-hydroxytetradecanoyl)-D-glucosamine(2-) + holo-[acyl-carrier protein] <-> (3R)-3-Hydroxytetradecanoyl-[acyl-carrier protein] + UDP-3-O-[(3R)-3-hydroxytetradecanoyl]-D-glucosamine(1-) | intracellular | 2.3.1.191 | MRBBS_1164 | -
(R)-3-Hydroxytetradecanoly-[acyl-carrier-protein]:UDP-N-acetyl-glucosamine 3-O-(3-hydroxytetradecanoyl)transferase | UDP-3-O-[(3R)-3-hydroxytetradecanoyl]-N-acetyl-alpha-D-glucosamine + holo-[acyl-carrier protein] <-> (3R)-3-Hydroxytetradecanoyl-[acyl-carrier protein] + UDP-N-acetyl-alpha-D-glucosamine(2-) | intracellular | 2.3.1.129 | MRBBS_1166 | -
UDP-3-O-[(3R)-3-hydroxymyristoyl]-N-acetylglucosamine amidohydrolase | H2O + UDP-3-O-[(3R)-3-hydroxytetradecanoyl]-N-acetyl-alpha-D-glucosamine <-> UDP-3-O-[(3R)-3-hydroxytetradecanoyl]-D-glucosamine(1-) + acetate | intracellular | 3.5.1.108 | MRBBS_0779 | -
ATP:(KDO)-lipid IVA 3-deoxy-alpha-D-manno-oct-2-ulopyranose 4-phosphotransferase | H(+) + 4-phospho-(KDO)-lipid IVA + ADP <-> (KDO)-lipid IVA + ATP | intracellular | 2.7.1.166 | MRBBS_0656 | -
D-glycero-alpha-D-manno-heptose 1,7-bisphosphate 7-phosphohydrolase | H2O + D-glycero-alpha-D-manno-heptose 1,7-bisphosphate <-> D-glycero-alpha-D-manno-heptose 1-phosphate + phosphate | intracellular | 3.1.3.83 | MRBBS_0031 | -
D-glycero-alpha-D-manno-heptose 7-phosphate aldose-ketose-isomerase | sedoheptulose 7-phosphate(2-) <-> D-glycero-alpha-D-manno-heptose 7-phosphate | intracellular | 5.3.1.28 | MRBBS_0758 | -

Genes: MRBBS_2348, MRBBS_2693, MRBBS_2350, MRBBS_1167, MRBBS_0758, MRBBS_0031, MRBBS_0661, MRBBS_0667, MRBBS_0669, MRBBS_2447, MRBBS_1430, MRBBS_1164, MRBBS_0779, MRBBS_1166, MRBBS_0656

Subsystem: Lipopolysaccharide biosynthesis